EMBL GEMs Porphyrobacter mercurialis Coronado: Nitrogen metabolism
Organism: Porphyrobacter mercurialis Coronado
5 reactions and 4 genes.
The model file names no subsystems; reactions are grouped by the subsystem or pathway that their identifiers have in BiGG, VMH, KEGG or MetaCyc, so a group may be only a fragment of its pathway.

- CO2 + 5,10-Methylenetetrahydrofolate + Nicotinamide adenine dinucleotide - reduced + Ammonium => Glycine + Nicotinamide adenine dinucleotide + 5,6,7,8-Tetrahydrofolate in the cytosol. GLYCL 2 (EC 2.1.2.10), encoded by WP_081995973.1.
- CO2 + H2O <=> Carbonic acid in the cytosol. Carboxylic acid dissociation, encoded by WP_039097440.1 or WP_039097745.1.
- 2 H+ + Nitrate + 2 Reduced ferredoxin => H2O + Nitrite + 2 Oxidized ferredoxin in the cytosol. Ferredoxin-nitrate reductase (EC 1.7.7.2), encoded by WP_039095993.1.
- Menaquinol 8 [cytosol] + Nitrate [periplasm] => Menaquinone 8 [cytosol] + H2O [periplasm] + Nitrite [periplasm]. Nitrate reductase (Menaquinol-8) (periplasm) (EC 1.7.99.4), no gene assigned.
- 3 Ubiquinol-8 [cytosol] + 2 H+ [periplasm] + Nitrite [periplasm] => 3 Ubiquinone-8 [cytosol] + 2 H2O [periplasm] + Ammonium [periplasm]. Nitrite Reductase (Ubiquinole-8, periplasm), no gene assigned.